Organism: Chlamydomonas reinhardtii
Source: MapMan bin assignment (PLAZA 5.0)

Genes assigned to this bin (1):
- CHLRE_05g234850v5 (uncharacterized protein)

MapMan bin: Protein homeostasis > ubiquitin-proteasome system > ubiquitin-fold protein deconjugation > ubiquitin deconjugation > UBP deubiquitinase activities > deubiquitinase (UBP24)
Identifier: 19.2.3.1.1.9
Parent bin: Protein homeostasis > ubiquitin-proteasome system > ubiquitin-fold protein deconjugation > ubiquitin deconjugation > UBP deubiquitinase activities
